L-arginine biosynthesis in Agrobacterium oryzihabitans

Class: Amino-acid biosynthesis. Proteins placed by automatic annotation (unreviewed entries).

Sub-pathway: N(2)-acetyl-L-ornithine from L-glutamate
Step 1 of 4: amino-acid N-acetyltransferase (EC 2.3.1.1); glutamate N-acetyltransferase (EC 2.3.1.35). Genes: argJ (G3A56_19385, A0A7L5BMG3)
  L-glutamate + acetyl-CoA = N-acetyl-L-glutamate + CoA + H(+) [RHEA:24292]
  N(2)-acetyl-L-ornithine + L-glutamate = N-acetyl-L-glutamate + L-ornithine [RHEA:15349]
Step 2 of 4: acetylglutamate kinase (EC 2.7.2.8). Genes: argB (G3A56_09565, A0A7L5BHA9)
  N-acetyl-L-glutamate + ATP = N-acetyl-L-glutamyl 5-phosphate + ADP [RHEA:14629]
Step 3 of 4: N-acetyl-gamma-glutamyl-phosphate reductase (EC 1.2.1.38). Genes: argC (G3A56_04655, A0A7L5BEV8)
  N-acetyl-L-glutamate 5-semialdehyde + phosphate + NADP(+) = N-acetyl-L-glutamyl 5-phosphate + NADPH + H(+) [RHEA:21588]

Sub-pathway: carbamoyl phosphate from bicarbonate
Step 1 of 1: carbamoyl-phosphate synthase (glutamine-hydrolyzing) (EC 6.3.5.5). Genes: carA (G3A56_15095, A0A7L5BK20)
  hydrogencarbonate + L-glutamine + 2 ATP + H2O = carbamoyl phosphate + L-glutamate + 2 ADP + phosphate + 2 H(+) [RHEA:18633]
  L-glutamine + H2O = L-glutamate + NH4(+) [RHEA:15889]

Sub-pathway: L-arginine from L-ornithine and carbamoyl phosphate
Step 2 of 3: argininosuccinate synthase (EC 6.3.4.5). Genes: argG (G3A56_12435, A0A7L5BIN4)
  L-citrulline + L-aspartate + ATP = 2-(N(omega)-L-arginino)succinate + AMP + diphosphate + H(+) [RHEA:10932]
Step 3 of 3: argininosuccinate lyase (EC 4.3.2.1). Genes: argH (G3A56_19775, A0A7L5BNG1), argH (G3A56_25095, A0A7L5BQA3)
  2-(N(omega)-L-arginino)succinate = fumarate + L-arginine [RHEA:24020]
